A KEGG organism pathway
Organism: Pandoraea fibrosis (Prokaryotes > Bacteria > Betaproteobacteria > Pandoraea)
Projected from a reference pathway through KEGG orthologs, so not all of it need apply to this organism.

Reaction sequence 1 (genes listed for only part of it):
1) GTP => Formamidopyrimidine nucleoside triphosphate. GTP + H2O <=> Formamidopyrimidine nucleoside triphosphate (R00428, EC 3.5.4.16). Catalysed by GTP cyclohydrolase IA: folE (PI93_021185), folE (PI93_012360); GTP cyclohydrolase IB: PI93_012090.
2) Formamidopyrimidine nucleoside triphosphate => 2,5-Diaminopyrimidine nucleoside triphosphate. Formamidopyrimidine nucleoside triphosphate + H2O <=> 2,5-Diaminopyrimidine nucleoside triphosphate + Formate (R05046, EC 3.5.4.16). Catalysed by GTP cyclohydrolase IA: folE; GTP cyclohydrolase IB: PI93_012090.
3) 2,5-Diaminopyrimidine nucleoside triphosphate <=> 2,5-Diamino-6-(5'-triphosphoryl-3',4'-trihydroxy-2'-oxopentyl)-amino-4-oxopyrimidine (R05048, EC 3.5.4.16). Catalysed by GTP cyclohydrolase IA: folE; GTP cyclohydrolase IB: PI93_012090.
4) 2,5-Diamino-6-(5'-triphosphoryl-3',4'-trihydroxy-2'-oxopentyl)-amino-4-oxopyrimidine => 7,8-Dihydroneopterin 3'-triphosphate. 7,8-Dihydroneopterin 3'-triphosphate + H2O <=> 2,5-Diamino-6-(5'-triphosphoryl-3',4'-trihydroxy-2'-oxopentyl)-amino-4-oxopyrimidine (R04639, EC 3.5.4.16). Catalysed by GTP cyclohydrolase IA: folE; GTP cyclohydrolase IB: PI93_012090.
5) 7,8-Dihydroneopterin 3'-triphosphate => Dihydroneopterin phosphate. 7,8-Dihydroneopterin 3'-triphosphate + H2O <=> Dihydroneopterin phosphate + Diphosphate (R04638, EC 3.6.1.67). Catalysed by dihydroneopterin triphosphate diphosphatase: nudB (PI93_003990).
6) Dihydroneopterin phosphate => 7,8-Dihydroneopterin. Reaction R04621. No gene is listed for this step.
7) 7,8-Dihydroneopterin => 6-(Hydroxymethyl)-7,8-dihydropterin. 7,8-Dihydroneopterin <=> Glycolaldehyde + 6-(Hydroxymethyl)-7,8-dihydropterin (R03504, EC 4.1.2.25). Catalysed by 7,8-dihydroneopterin aldolase/epimerase/oxygenase: PI93_001535.
8) 6-(Hydroxymethyl)-7,8-dihydropterin => 6-Hydroxymethyl-7,8-dihydropterin diphosphate. ATP + 6-(Hydroxymethyl)-7,8-dihydropterin <=> AMP + 6-Hydroxymethyl-7,8-dihydropterin diphosphate (R03503, EC 2.7.6.3). Catalysed by 2-amino-4-hydroxy-6-hydroxymethyldihydropteridine diphosphokinase: folK (PI93_008440).
9) From the product of step 7: 6-(Hydroxymethyl)-7,8-dihydropterin => Dihydropteroate. 6-(Hydroxymethyl)-7,8-dihydropterin + 4-Aminobenzoate <=> Dihydropteroate + H2O (R03066, EC 2.5.1.15). Catalysed by dihydropteroate synthase: folP (PI93_011550).
10) From the product of step 8: 6-Hydroxymethyl-7,8-dihydropterin diphosphate => Dihydropteroate. 6-Hydroxymethyl-7,8-dihydropterin diphosphate + 4-Aminobenzoate <=> Diphosphate + Dihydropteroate (R03067, EC 2.5.1.15). Catalysed by dihydropteroate synthase: folP.
11) Dihydropteroate => Dihydrofolate. ATP + Dihydropteroate + L-Glutamate <=> ADP + Orthophosphate + Dihydrofolate (R02237, EC 6.3.2.12, 6.3.2.17). Catalysed by dihydrofolate synthase / folylpolyglutamate synthase: folC (PI93_018185).
12) Dihydrofolate <=> Tetrahydrofolate. Tetrahydrofolate + NAD+ <=> Dihydrofolate + NADH + H+ (R00936, EC 1.5.1.3). Catalysed by dihydrofolate reductase: PI93_019020. Alternatively: Tetrahydrofolate + NADP+ <=> Dihydrofolate + NADPH + H+ (R00939, EC 1.5.1.3). Catalysed by dihydrofolate reductase: PI93_019020.

Reaction sequence 2:
1) GTP => Formamidopyrimidine nucleoside triphosphate. Reaction R00428 (folE, PI93_012090), as in step 1 of reaction sequence 1.
2) Formamidopyrimidine nucleoside triphosphate => 2,5-Diaminopyrimidine nucleoside triphosphate. Reaction R05046 (folE, PI93_012090), as in step 2 of reaction sequence 1.
3) 2,5-Diaminopyrimidine nucleoside triphosphate => 2,5-Diamino-6-(5'-triphosphoryl-3',4'-trihydroxy-2'-oxopentyl)-amino-4-oxopyrimidine. Reaction R05048 (folE, PI93_012090), as in step 3 of reaction sequence 1.
4) 2,5-Diamino-6-(5'-triphosphoryl-3',4'-trihydroxy-2'-oxopentyl)-amino-4-oxopyrimidine => 7,8-Dihydroneopterin 3'-triphosphate. Reaction R04639 (folE, PI93_012090), as in step 4 of reaction sequence 1.
5) 7,8-Dihydroneopterin 3'-triphosphate => 6-Carboxy-5,6,7,8-tetrahydropterin. 7,8-Dihydroneopterin 3'-triphosphate + H2O <=> 6-Carboxy-5,6,7,8-tetrahydropterin + Acetaldehyde + Triphosphate (R09959, EC 4.1.2.50). Catalysed by 6-pyruvoyltetrahydropterin/6-carboxytetrahydropterin synthase: PI93_001735, queD (PI93_000920).
6) 6-Carboxy-5,6,7,8-tetrahydropterin => 7-Carboxy-7-carbaguanine. 6-Carboxy-5,6,7,8-tetrahydropterin <=> 7-Carboxy-7-carbaguanine + Ammonia (R10002, EC 4.3.99.3). Catalysed by 7-carboxy-7-deazaguanine synthase: queE (PI93_000915).
7) 7-Carboxy-7-carbaguanine => 7-Cyano-7-carbaguanine. 2 ATP + Ammonia + 7-Carboxy-7-carbaguanine <=> 2 AMP + 2 Diphosphate + 7-Cyano-7-carbaguanine (R09978, EC 6.3.4.20). Catalysed by 7-cyano-7-deazaguanine synthase: queC (PI93_000910).
8) 7-Cyano-7-carbaguanine => 7-Aminomethyl-7-carbaguanine. 7-Aminomethyl-7-carbaguanine + 2 NADP+ <=> 7-Cyano-7-carbaguanine + 2 NADPH + 2 H+ (R07605, EC 1.7.1.13). Catalysed by 7-cyano-7-deazaguanine reductase: PI93_016775, queF (PI93_003890).

Reaction sequence 3:
1) GTP => (8S)-3',8-Cyclo-7,8-dihydroguanosine 5'-triphosphate. GTP + S-Adenosyl-L-methionine + Reduced acceptor <=> (8S)-3',8-Cyclo-7,8-dihydroguanosine 5'-triphosphate + 5'-Deoxyadenosine + L-Methionine + Acceptor (R09394, EC 4.1.99.22). Catalysed by GTP 3',8-cyclase: moaA (PI93_007765).
2) (8S)-3',8-Cyclo-7,8-dihydroguanosine 5'-triphosphate => Precursor Z. (8S)-3',8-Cyclo-7,8-dihydroguanosine 5'-triphosphate + H2O <=> Precursor Z + Diphosphate (R11372, EC 4.6.1.17). Catalysed by cyclic pyranopterin monophosphate synthase: moaC (PI93_009925).
3) Precursor Z => Molybdopterin. Precursor Z + 2 Thiocarboxy-[sulfur-carrier protein] <=> Molybdopterin + 2 Sulfur-carrier protein (R09395, EC 2.8.1.12). Catalysed by molybdopterin synthase catalytic subunit: moaE (PI93_016820).
4) Molybdopterin => Adenylated molybdopterin. ATP + Molybdopterin <=> Diphosphate + Adenylated molybdopterin (R09726, EC 2.7.7.75). Catalysed by molybdopterin adenylyltransferase: PI93_019065.
5) Adenylated molybdopterin => Molybdoenzyme molybdenum cofactor. Adenylated molybdopterin + Molybdate <=> Molybdoenzyme molybdenum cofactor + AMP + H2O (R09735, EC 2.10.1.1). Catalysed by molybdopterin molybdotransferase: PI93_016830, PI93_007750.

Further reactions:
  GTP => 2,5-Diamino-6-(5-phospho-D-ribosylamino)pyrimidin-4(3H)-one. GTP + 4 H2O <=> Formate + 2,5-Diamino-6-(5-phospho-D-ribosylamino)pyrimidin-4(3H)-one + 2 Orthophosphate (R00425, EC 3.5.4.25). Catalysed by GTP cyclohydrolase II: ribA (PI93_019820); 3,4-dihydroxy 2-butanone 4-phosphate synthase / GTP cyclohydrolase II: PI93_022510, ribB (PI93_000135).
  7,8-Dihydroneopterin 3'-triphosphate => 6-Pyruvoyltetrahydropterin. 7,8-Dihydroneopterin 3'-triphosphate <=> 6-Pyruvoyltetrahydropterin + Triphosphate (R04286, EC 4.2.3.12). Catalysed by 6-pyruvoyltetrahydropterin/6-carboxytetrahydropterin synthase: PI93_001735, queD.
  7,8-Dihydroneopterin => 7,8-Dihydroxanthopterin. 7,8-Dihydroneopterin + Oxygen <=> 7,8-Dihydroxanthopterin + Formate + Glycolaldehyde (R11037, EC 1.13.11.81). Catalysed by 7,8-dihydroneopterin aldolase/epimerase/oxygenase: PI93_001535.
  7,8-Dihydroneopterin <=> 7,8-Dihydromonapterin (R11073, EC 5.1.99.8). Catalysed by 7,8-dihydroneopterin aldolase/epimerase/oxygenase: PI93_001535.
  Dihydrofolate <=> Folate. Dihydrofolate + NAD+ <=> Folate + NADH + H+ (R02235, EC 1.5.1.3). Catalysed by dihydrofolate reductase: PI93_019020.
  Folate => Tetrahydrofolate. Tetrahydrofolate + 2 NAD+ <=> Folate + 2 NADH + 2 H+ (R00937, EC 1.5.1.3). Catalysed by dihydrofolate reductase: PI93_019020.
  Tetrahydrofolate <=> THF-L-glutamate. ATP + Tetrahydrofolate + L-Glutamate <=> ADP + Orthophosphate + THF-L-glutamate (R00942, EC 6.3.2.17). Catalysed by dihydrofolate synthase / folylpolyglutamate synthase: folC.
  Folate => Tetrahydrofolate. Tetrahydrofolate + 2 NADP+ <=> Folate + 2 NADPH + 2 H+ (R00940, EC 1.5.1.3). Catalysed by dihydrofolate reductase: PI93_019020.
  Dihydrofolate <=> Folate. Dihydrofolate + NADP+ <=> Folate + NADPH + H+ (R02236, EC 1.5.1.3). Catalysed by dihydrofolate reductase: PI93_019020.
  Tetrahydrobiopterin => 4a-Hydroxytetrahydrobiopterin. L-Phenylalanine + Tetrahydrobiopterin + Oxygen <=> L-Tyrosine + 4a-Hydroxytetrahydrobiopterin (R07211, EC 1.14.16.1). Catalysed by phenylalanine-4-hydroxylase: PI93_024560.
  4a-Hydroxytetrahydrobiopterin => Dihydrobiopterin. 4a-Hydroxytetrahydrobiopterin <=> Dihydrobiopterin + H2O (R04734, EC 4.2.1.96). Catalysed by 4a-hydroxytetrahydrobiopterin dehydratase: PI93_024565.
  7,8-Dihydrobiopterin => Tetrahydrobiopterin. Tetrahydrobiopterin + NADP+ <=> 7,8-Dihydrobiopterin + NADPH + H+ (R11765, EC 1.5.1.3). Catalysed by dihydrofolate reductase: PI93_019020.
  Molybdoenzyme molybdenum cofactor => Guanylyl molybdenum cofactor. Molybdoenzyme molybdenum cofactor + GTP <=> Guanylyl molybdenum cofactor + Diphosphate (R11581, EC 2.7.7.77). Catalysed by molybdenum cofactor guanylyltransferase: mobA (PI93_007755).
  Molybdoenzyme molybdenum cofactor => Cytidylyl molybdenum cofactor. Molybdoenzyme molybdenum cofactor + CTP <=> Cytidylyl molybdenum cofactor + Diphosphate (R11582, EC 2.7.7.76). Catalysed by molybdenum cofactor cytidylyltransferase: PI93_003905.
  Chorismate => 4-Amino-4-deoxychorismate. Chorismate + L-Glutamine <=> 4-Amino-4-deoxychorismate + L-Glutamate (R01716, EC 2.6.1.85). Catalysed by para-aminobenzoate synthetase / 4-amino-4-deoxychorismate lyase: PI93_008375.
  4-Amino-4-deoxychorismate => 4-Aminobenzoate. 4-Amino-4-deoxychorismate <=> 4-Aminobenzoate + Pyruvate (R05553, EC 4.1.3.38). Catalysed by para-aminobenzoate synthetase / 4-amino-4-deoxychorismate lyase: PI93_008375.
  THF-polyglutamate <=> THF-polyglutamate. ATP + THF-polyglutamate(n) + L-Glutamate <=> ADP + Orthophosphate + THF-polyglutamate(n+1) (R04241, EC 6.3.2.17). Catalysed by dihydrofolate synthase / folylpolyglutamate synthase: folC.

Compounds on the reference map, across all species:
GTP; Tetrahydrofolate; 5-Phospho-alpha-D-ribose 1-diphosphate; 4-Hydroxybenzoate; Chorismate; Glycolaldehyde; Dihydrobiopterin; Tetrahydrobiopterin; Dihydrofolate; Folate; 4-Aminobenzoate; Sepiapterin; Dihydropteroate; 5,6,7,8-Tetrahydromethanopterin; 6-(Hydroxymethyl)-7,8-dihydropterin; 2,5-Diamino-6-(5-phospho-D-ribosylamino)pyrimidin-4(3H)-one; Pyrimidodiazepine; 7,8-Dihydrobiopterin; THF-polyglutamate; 6-Pyruvoyltetrahydropterin; 6-Lactoyl-5,6,7,8-tetrahydropterin; 6-Hydroxymethyl-7,8-dihydropterin diphosphate; 7,8-Dihydroneopterin; 7,8-Dihydroneopterin 3'-triphosphate; Formamidopyrimidine nucleoside triphosphate; 2,5-Diaminopyrimidine nucleoside triphosphate; Molybdopterin; Dihydroneopterin phosphate; Neopterin; 7,8-Dihydromethanopterin; 2,5-Diamino-6-(5'-triphosphoryl-3',4'-trihydroxy-2'-oxopentyl)-amino-4-oxopyrimidine; Biopterin; THF-L-glutamate; 4-Amino-4-deoxychorismate; 4a-Hydroxytetrahydrobiopterin; 7-Cyano-7-carbaguanine; 7-Aminomethyl-7-carbaguanine; Molybdoenzyme molybdenum cofactor; Precursor Z; Tetrahydrosarcinapterin; Adenylated molybdopterin; Guanylyl molybdenum cofactor; 6-Carboxy-5,6,7,8-tetrahydropterin; 7-Carboxy-7-carbaguanine; L-threo-Tetrahydrobiopterin; 4-(beta-D-Ribofuranosyl)aniline 5'-phosphate; N-[(7,8-Dihydropterin-6-yl)methyl]-4-(beta-D-ribofuranosyl)aniline 5'-phosphate; 7,8-Dihydroneopterin 2'-phosphate; 7,8-Dihydroneopterin 2',3'-cyclic phosphate; 5,6,7,8-Tetrahydromonapterin; 7,8-Dihydromonapterin; 7,8-Dihydroxanthopterin; 7,8-Dihydromonapterin 3'-triphosphate; 4-(beta-D-Ribofuranosyl)phenol 5'-phosphate; (8S)-3',8-Cyclo-7,8-dihydroguanosine 5'-triphosphate; Cytidylyl molybdenum cofactor; Thio-molybdenum cofactor; 6-(1'-Hydroxy-2'-oxopropyl)-tetrahydropterin

This pathway is Folate biosynthesis - Pandoraea fibrosis.
KEGG pathway pfib00790
Class: Metabolism > Metabolism of cofactors and vitamins

Modules complete in this genome:
  Tetrahydrofolate biosynthesis, GTP => THF (M00126)
  Molybdenum cofactor biosynthesis, GTP => molybdenum cofactor (M00880)
  PreQ1 biosynthesis, GTP => 7-Aminomethyl-7-deazaguanine (M00988)

Related pathways:
  Purine metabolism; Benzoate degradation; Phenylalanine, tyrosine and tryptophan biosynthesis; One carbon pool by folate; Methane metabolism
